# Coenzyme metabolism > FMN/FAD biosynthesis > FAD pyrophosphatase

Organism: Chenopodium quinoa
Source: MapMan bin assignment (MapMan store resource 546)

Genes assigned to this bin (2):
- aur62012024-ra
- aur62015361-ra

Identifier: 7.10.12
Parent bin: Coenzyme metabolism > FMN/FAD biosynthesis
